A KEGG organism pathway
Organism: Kaistia sp. 32K (Prokaryotes > Bacteria > Alphaproteobacteria > Kaistia)
Projected from a reference pathway through KEGG orthologs, so not all of it need apply to this organism.

[Reaction sequence 1 (genes listed for only part of it)]
1) Chorismate <=> 4-Hydroxybenzoate. Reaction R01302. No gene is listed for this step.
2) 4-Hydroxybenzoate + all-trans-Polyprenyl diphosphate => 4-Hydroxy-3-polyprenylbenzoate. all-trans-Polyprenyl diphosphate + 4-Hydroxybenzoate <=> 4-Hydroxy-3-polyprenylbenzoate + Diphosphate (R05000, EC 2.5.1.39). Catalysed by 4-hydroxybenzoate polyprenyltransferase: ubiA (K32_11400).
3) 4-Hydroxy-3-polyprenylbenzoate => 2-Polyprenylphenol. Reaction R04985. No gene is listed for this step.
4) 2-Polyprenylphenol => 2-Polyprenyl-6-hydroxyphenol. Reaction R08768. No gene is listed for this step.
5) 2-Polyprenyl-6-hydroxyphenol => 2-Polyprenyl-6-methoxyphenol. 2-Polyprenyl-6-hydroxyphenol + S-Adenosyl-L-methionine <=> 2-Polyprenyl-6-methoxyphenol + S-Adenosyl-L-homocysteine (R08769, EC 2.1.1.222). Catalysed by 2-polyprenyl-6-hydroxyphenyl methylase / 3-demethylubiquinone-9 3-methyltransferase: ubiG (K32_37250).
6) 2-Polyprenyl-6-methoxyphenol => 2-Methoxy-6-all-trans-polyprenyl-1,4-benzoquinol. 2-Polyprenyl-6-methoxyphenol + Oxygen <=> 2-Methoxy-6-all-trans-polyprenyl-1,4-benzoquinol + H2O (R12658, EC 1.14.13.-). Catalysed by 2-octaprenyl-6-methoxyphenol hydroxylase: K32_21890, K32_43810.
7) 2-Methoxy-6-all-trans-polyprenyl-1,4-benzoquinol => 5-Methoxy-2-methyl-3-(all-trans-polyprenyl)benzene-1,4-diol. S-Adenosyl-L-methionine + 2-Methoxy-6-all-trans-polyprenyl-1,4-benzoquinol <=> S-Adenosyl-L-homocysteine + 5-Methoxy-2-methyl-3-(all-trans-polyprenyl)benzene-1,4-diol (R09737, EC 2.1.1.201). Catalysed by demethylmenaquinone methyltransferase / 2-methoxy-6-polyprenyl-1,4-benzoquinol methylase: ubiE (K32_46500).
8) 5-Methoxy-2-methyl-3-(all-trans-polyprenyl)benzene-1,4-diol => 3-Demethylubiquinol. Reaction R12067. No gene is listed for this step.
9) 3-Demethylubiquinol => Ubiquinol. S-Adenosyl-L-methionine + 3-Demethylubiquinol <=> S-Adenosyl-L-homocysteine + Ubiquinol (R12657, EC 2.1.1.64). Catalysed by 2-polyprenyl-6-hydroxyphenyl methylase / 3-demethylubiquinone-9 3-methyltransferase: ubiG.

[Further reactions]
  Demethylmenaquinol => Menaquinol. Demethylmenaquinol + S-Adenosyl-L-methionine <=> Menaquinol + S-Adenosyl-L-homocysteine (R09736, EC 2.1.1.163). Catalysed by demethylmenaquinone methyltransferase / 2-methoxy-6-polyprenyl-1,4-benzoquinol methylase: ubiE.
  Phylloquinone => Phylloquinol. Phylloquinone + NADH + H+ <=> Phylloquinol + NAD+ (R03816, EC 1.6.5.2). Catalysed by NAD(P)H dehydrogenase (quinone): K32_12680.
  Menaquinone => Menaquinol. Menaquinone + H+ + NADH <=> Menaquinol + NAD+ (R02964, EC 1.6.5.2). Catalysed by NAD(P)H dehydrogenase (quinone): K32_12680.
  2-Polyprenyl-6-methoxyphenol + Oxygen <=> 2-Polyprenyl-6-methoxy-1,4-benzoquinone + H2O (R08773, EC 1.14.13.-). Catalysed by 2-octaprenyl-6-methoxyphenol hydroxylase: K32_21890, K32_43810.
  2-Polyprenyl-6-methoxy-1,4-benzoquinone + S-Adenosyl-L-methionine <=> 2-Polyprenyl-3-methyl-6-methoxy-1,4-benzoquinone + S-Adenosyl-L-homocysteine (R08774). Catalysed by demethylmenaquinone methyltransferase / 2-methoxy-6-polyprenyl-1,4-benzoquinol methylase: ubiE.

Name of this pathway: Ubiquinone and other terpenoid-quinone biosynthesis - Kaistia sp. 32K
KEGG pathway kai00130
Class: Metabolism > Metabolism of cofactors and vitamins
